Organism: Brochothrix thermosphacta. Proteins placed by automatic annotation (unreviewed entries).

Sub-pathway: 1-deoxy-D-xylulose 5-phosphate from D-glyceraldehyde 3-phosphate and pyruvate
Step 1 of 1: 1-deoxy-D-xylulose-5-phosphate synthase (EC 2.2.1.7). Genes: dxs (CNY62_09565, A0A1D2LDZ7)
  D-glyceraldehyde 3-phosphate + pyruvate + H(+) = 1-deoxy-D-xylulose 5-phosphate + CO2 [RHEA:12605]

Pathway: 1-deoxy-D-xylulose 5-phosphate biosynthesis (metabolic intermediate biosynthesis) in Brochothrix thermosphacta.
